Pentose phosphate pathway - Haliovirga abyssi
KEGG pathway haby00030
Organism: Haliovirga abyssi (Prokaryotes > Bacteria > Fusobacteriota > Haliovirga)
Genes are placed on KEGG's reference pathway by orthology. The organism may not use every step.
Class: Metabolism > Carbohydrate metabolism

Pentose phosphate pathway, non-oxidative phase, fructose-6P => ribose-5P (module M00007, complete in this genome):
1. D-Fructose 6-phosphate + D-Glyceraldehyde 3-phosphate <=> D-Erythrose 4-phosphate + D-Xylulose 5-phosphate (R01067, EC 2.2.1.1). Catalysed by transketolase: HLVA_06080, HLVA_06090.
2. D-Erythrose 4-phosphate + D-Fructose 6-phosphate <=> Sedoheptulose 7-phosphate + D-Glyceraldehyde 3-phosphate. Sedoheptulose 7-phosphate + D-Glyceraldehyde 3-phosphate <=> D-Erythrose 4-phosphate + D-Fructose 6-phosphate (R08575, EC 2.2.1.2). Catalysed by transaldolase: tal (HLVA_14130).
3. Sedoheptulose 7-phosphate + D-Glyceraldehyde 3-phosphate <=> D-Ribose 5-phosphate + D-Xylulose 5-phosphate (R01641, EC 2.2.1.1). Catalysed by transketolase: HLVA_06080, HLVA_06090.
4. D-Xylulose 5-phosphate <=> D-Ribulose 5-phosphate. D-Ribulose 5-phosphate <=> D-Xylulose 5-phosphate (R01529, EC 5.1.3.1). Catalysed by ribulose-phosphate 3-epimerase: HLVA_11090.
5. D-Ribulose 5-phosphate <=> D-Ribose 5-phosphate. D-Ribose 5-phosphate <=> D-Ribulose 5-phosphate (R01056, EC 5.3.1.6). Catalysed by ribose 5-phosphate isomerase B: rpiB (HLVA_10030).

Pentose phosphate pathway (Pentose phosphate cycle) (module M00004, partly present):
1. beta-D-Glucose 6-phosphate => D-Glucono-1,5-lactone 6-phosphate. Reaction R02736 or R10907. No gene is listed for this step.
2. D-Glucono-1,5-lactone 6-phosphate => 6-Phospho-D-gluconate. Reaction R02035. No gene is listed for this step.
3. 6-Phospho-D-gluconate => D-Ribulose 5-phosphate. Reaction R01528 or R10221. No gene is listed for this step.
4. D-Ribulose 5-phosphate <=> D-Xylulose 5-phosphate. Reaction R01529 (HLVA_11090), as in step 4 of module M00007.
5. From the product of step 3: D-Ribulose 5-phosphate <=> D-Ribose 5-phosphate. Reaction R01056 (rpiB), as in step 5 of module M00007.
6. D-Ribose 5-phosphate + D-Xylulose 5-phosphate <=> Sedoheptulose 7-phosphate + D-Glyceraldehyde 3-phosphate. Reaction R01641 (HLVA_06080, HLVA_06090), as in step 3 of module M00007.
7. Sedoheptulose 7-phosphate + D-Glyceraldehyde 3-phosphate <=> D-Erythrose 4-phosphate + D-Fructose 6-phosphate. Reaction R08575 (tal), as in step 2 of module M00007.
8. D-Erythrose 4-phosphate + D-Xylulose 5-phosphate <=> D-Fructose 6-phosphate + D-Glyceraldehyde 3-phosphate. Reaction R01067 (HLVA_06080, HLVA_06090), as in step 1 of module M00007.
9. D-Fructose 6-phosphate <=> alpha-D-Glucose 6-phosphate. alpha-D-Glucose 6-phosphate <=> D-Fructose 6-phosphate (R13199, EC 5.3.1.9). Catalysed by glucose-6-phosphate isomerase: pgi (HLVA_20530).
10. alpha-D-Glucose 6-phosphate <=> beta-D-Glucose 6-phosphate (R02739, EC 5.3.1.9). Catalysed by glucose-6-phosphate isomerase: pgi.

Formaldehyde assimilation, ribulose monophosphate pathway (module M00345, partly present):
1. D-Ribulose 5-phosphate + Formaldehyde <=> D-arabino-Hex-3-ulose 6-phosphate. Reaction R05338. No gene is listed for this step.
2. D-arabino-Hex-3-ulose 6-phosphate <=> D-Fructose 6-phosphate. Reaction R05339. No gene is listed for this step.
3. D-Fructose 6-phosphate => D-Fructose 1,6-bisphosphate. ATP + D-Fructose 6-phosphate <=> ADP + D-Fructose 1,6-bisphosphate (R00756, EC 2.7.1.11). Catalysed by 6-phosphofructokinase 1: pfkA (HLVA_11310).
4. D-Fructose 1,6-bisphosphate <=> D-Glyceraldehyde 3-phosphate. D-Fructose 1,6-bisphosphate <=> Glycerone phosphate + D-Glyceraldehyde 3-phosphate (R01068, EC 4.1.2.13). Catalysed by fructose-bisphosphate aldolase, class II: fbaA (HLVA_08070).

Further reactions:
* D-Ribose 5-phosphate <=> 5-Phospho-alpha-D-ribose 1-diphosphate. ATP + D-Ribose 5-phosphate <=> AMP + 5-Phospho-alpha-D-ribose 1-diphosphate (R01049, EC 2.7.6.1). Catalysed by ribose-phosphate pyrophosphokinase: prs (HLVA_13820).
* D-Glyceraldehyde 3-phosphate => 3-Phospho-D-glycerate. D-Glyceraldehyde 3-phosphate + NADP+ + H2O <=> 3-Phospho-D-glycerate + NADPH + H+ (R01058, EC 1.2.1.9). Catalysed by glyceraldehyde-3-phosphate dehydrogenase (NADP+): gapN (HLVA_10890).
* D-Fructose 1,6-bisphosphate => D-Fructose 6-phosphate. D-Fructose 1,6-bisphosphate + H2O <=> D-Fructose 6-phosphate + Orthophosphate (R00762, EC 3.1.3.11). Catalysed by fructose-1,6-bisphosphatase II: HLVA_10440; fructose-1,6-bisphosphatase III: fbp (HLVA_13920).
* alpha-D-Glucose 6-phosphate <=> beta-D-Fructose 6-phosphate (R02740, EC 5.3.1.9). Catalysed by glucose-6-phosphate isomerase: pgi.
* alpha-D-Ribose 1-phosphate <=> D-Ribose 5-phosphate (R01057, EC 5.4.2.2, 5.4.2.7). Catalysed by phosphoglucomutase: HLVA_03330; phosphopentomutase: deoB (HLVA_14100).
* 2-Deoxy-D-ribose 1-phosphate <=> 2-Deoxy-D-ribose 5-phosphate (R02749, EC 5.4.2.7). Catalysed by phosphopentomutase: deoB.
* 2-Deoxy-D-ribose 5-phosphate <=> D-Glyceraldehyde 3-phosphate. 2-Deoxy-D-ribose 5-phosphate <=> D-Glyceraldehyde 3-phosphate + Acetaldehyde (R01066, EC 4.1.2.4). Catalysed by deoxyribose-phosphate aldolase: deoC (HLVA_14110).

Modules complete in this genome:
* PRPP biosynthesis, ribose-5P => PRPP (M00005)
* Pentose phosphate pathway, non-oxidative phase, fructose-6P => ribose-5P (M00007)
